Pathway: Protein export - Staphylococcus casei
KEGG pathway scaq03060
Organism: Staphylococcus casei (Prokaryotes > Bacteria > Bacilli > Staphylococcus)
The steps and any description are KEGG's general ones. This genome's genes are matched to them by orthology.
Class: Genetic Information Processing > Folding, sorting and degradation

Genes
  secY2 (QMO72_00995): accessory Sec system protein translocase subunit SecY2 [K03076]
  secY (QMO72_03585): preprotein translocase subunit SecY [K03076]
  secE (QMO72_11745): preprotein translocase subunit SecE [K03073]
  secG (QMO72_10385): preprotein translocase subunit SecG [K03075]
  secDF (QMO72_06400): protein translocase subunit SecDF [K12257]
  yajC (QMO72_06395): preprotein translocase subunit YajC [K03210]
  yidC (QMO72_04195): membrane protein insertase YidC [K03217]
  secA2 (QMO72_01015): accessory Sec system translocase SecA2 [K03070; EC 7.4.2.8]
  secA (QMO72_10540): preprotein translocase subunit SecA [K03070; EC 7.4.2.8]
  ffh (QMO72_08445): signal recognition particle protein [K03106; EC 3.6.5.4]
  ftsY (QMO72_08455): signal recognition particle-docking protein FtsY [K03110]
  lepB (QMO72_09730): signal peptidase I [K03100; EC 3.4.21.89]
  lepB (QMO72_09735): signal peptidase I [K03100; EC 3.4.21.89]
  lepB (QMO72_13035): signal peptidase I [K03100; EC 3.4.21.89]
  lspA (QMO72_08690): signal peptidase II [K03101; EC 3.4.23.36]
